MapMan bin: RNA biosynthesis > RNA polymerase II-dependent transcription > transcription co-activation > SAGA complex > HAT histone acetyltransferase module > component SGF29
Species: Aegilops tauschii
Database: MapMan bin assignment (PLAZA 5.0)
Identifier: 15.3.4.3.1.4
Parent bin: RNA biosynthesis > RNA polymerase II-dependent transcription > transcription co-activation > SAGA complex > HAT histone acetyltransferase module

Genes assigned to this bin (1):
- AET5Gv20299600
